Phosphotransferase system (PTS) - Desulfovibrio sp. G11
KEGG pathway def02060
Organism: Desulfovibrio sp. G11 (Prokaryotes > Bacteria > Thermodesulfobacteriota > Desulfovibrio)
The steps and any description are KEGG's general ones. This genome's genes are matched to them by orthology.
Class: Environmental Information Processing > Membrane transport

Interactions and regulation (reference wiring, genes placed by orthology)
- Key: -> activation, -| inhibition, => induced expression, =| repressed expression, --- binding, -+- dissociation, ..> indirect effect, -/- lost interaction, ... state change.
- ptsP -> CNY67_03445 [ptsH] (phosphorylation)
- CNY67_03445 [ptsH] -> the complex of CNY67_03450 [manZ] + CNY67_07460 [manXa] (phosphorylation)
- The complex of CNY67_03450 [manZ] + CNY67_07460 [manXa] is linked to D-Mannose 6-phosphate (relation type not given)
- D-Mannose is linked to the complex of CNY67_03450 [manZ] + CNY67_07460 [manXa] (relation type not given)

Genes
- ptsP (CNY67_03440): phosphoenolpyruvate--protein phosphotransferase [K08483; EC 2.7.3.9]
- CNY67_03445: HPr family phosphocarrier protein [K02784]
- CNY67_07460: PTS sugar transporter subunit IIA [K02793; EC 2.7.1.191]
- CNY67_03450: PTS mannose transporter subunit IIA [K02796]
